A KEGG organism pathway
Organism: Betta splendens (Siamese fighting fish) (Eukaryotes > Animals > Fishes > other Teleostei)
Genes are placed on KEGG's reference pathway by orthology. The organism may not use every step.

## Genes
eif2s1b (114849915): translation initiation factor 2 subunit 1 [K03237]
eif2s2 (114858938): translation initiation factor 2 subunit 2 [K03238]
eif2b1 (114866980): translation initiation factor eIF-2B subunit alpha [K03239]
eif2b5 (114844835): translation initiation factor eIF-2B subunit epsilon [K03240]
eif2b3 (114844788): translation initiation factor eIF-2B subunit gamma [K03241]
eif2s3 (114852922): translation initiation factor 2 subunit 3 [K03242]
eif2b4 (114849792): translation initiation factor eIF-2B subunit delta [K03680]
eif2b2 (114850091): translation initiation factor eIF-2B subunit beta [K03754]
hspa9 (114864427): stress-70 protein, mitochondrial [K04043]
hspd1 (114847712): 60 kDa heat shock protein, mitochondrial [K04077; EC 5.6.1.7]
hsp90aa1.2 (114849323): heat shock protein 90, alpha (cytosolic), class A member 1, tandem duplicate 2 [K04079]
hsp90aa1.1 (114849324): heat shock protein HSP 90-alpha 1 [K04079]
hsp90ab1 (114849876): heat shock protein HSP 90-beta isoform X1 [K04079]
atf4a (114858846): cyclic AMP-dependent transcription factor ATF-4 [K04374]
atf4b (114860234): activating transcription factor 4b [K04374]
ddit3 (114855708): DNA damage-inducible transcript 3 protein [K04452]
114845540: tumor necrosis factor receptor superfamily member 10B-like isoform X1 [K04722]
tnfrsfa (114866892): tumor necrosis factor receptor superfamily, member a [K04722]
114846088: serine/threonine-protein phosphatase alpha-2 isoform-like [K06269; EC 3.1.3.16]
114849913: serine/threonine-protein phosphatase PP1-beta catalytic subunit-like [K06269; EC 3.1.3.16]
114851351: serine/threonine-protein phosphatase PP1-beta catalytic subunit [K06269; EC 3.1.3.16]
ppp1caa (114860657): protein phosphatase 1, catalytic subunit, alpha isozyme a [K06269; EC 3.1.3.16]
ppp1cc (114861763): serine/threonine-protein phosphatase PP1-gamma catalytic subunit A [K06269; EC 3.1.3.16]
mtor (114858796): serine/threonine-protein kinase mTOR [K07203; EC 2.7.11.1]
rptor (114860154): regulatory-associated protein of mTOR isoform X1 [K07204]
chac2 (114845459): putative glutathione-specific gamma-glutamylcyclotransferase 2 [K07232; EC 4.3.2.7]
114848084: glutathione-specific gamma-glutamylcyclotransferase 1-like [K07232; EC 4.3.2.7]
chac1 (114849499): glutathione-specific gamma-glutamylcyclotransferase 1 [K07232; EC 4.3.2.7]
mlst8 (114845340): target of rapamycin complex subunit LST8 [K08266]
ddit4 (114845538): DNA-damage-inducible transcript 4 [K08270]
114870812: DNA-damage-inducible transcript 4 [K08270]
zgc:92606 (114842980): gamma-aminobutyric acid receptor-associated protein-like 1 [K08341]
gabarapa (114850771): GABA(A) receptor-associated protein a [K08341]
114852513: GABA(A) receptor-associated protein [K08341]
gabarapl2 (114856892): gamma-aminobutyric acid receptor-associated protein-like 2 [K08341]
lonp1 (114854160): lon protease homolog, mitochondrial [K08675; EC 3.4.21.53]
eif2ak3 (114848549): eukaryotic translation initiation factor 2-alpha kinase 3 [K08860; EC 2.7.11.1]
atf3 (114850058): cyclic AMP-dependent transcription factor ATF-3 [K09032]
atf5b (114868457): uncharacterized protein atf5b isoform X1 [K09044]
hspa5 (114866584): endoplasmic reticulum chaperone BiP [K09490; EC 5.6.1.10]
pmaip1 (121202651): phorbol-12-myristate-13-acetate-induced protein 1 [K10131]
telo2 (114845703): telomere length regulation protein TEL2 homolog [K11137]
akt1s1 (114860564): proline-rich AKT1 substrate 1 [K16184]
eif2ak1 (114845916): eukaryotic translation initiation factor 2-alpha kinase 1 isoform X1 [K16194; EC 2.7.11.1]
114842116: interferon-induced, double-stranded RNA-activated protein kinase-like [K16195; EC 2.7.11.1]
114842162: interferon-induced, double-stranded RNA-activated protein kinase-like isoform X1 [K16195; EC 2.7.11.1]
114870757: interferon-induced, double-stranded RNA-activated protein kinase-like [K16195; EC 2.7.11.1]
114870758: LOW QUALITY PROTEIN: interferon-induced, double-stranded RNA-activated protein kinase-like [K16195; EC 2.7.11.1]
eif2ak4 (114848919): eIF-2-alpha kinase GCN2 [K16196; EC 2.7.11.1]
ppp1r15b (114856197): protein phosphatase 1 regulatory subunit 15B [K17558]
ppp1r15b (114857655): protein phosphatase 1 regulatory subunit 15B [K17558]
trib3 (114855318): tribbles homolog 3 [K19518]
grb10b (114842799): growth factor receptor-bound protein 10 [K20064]
grb10a (114865539): growth factor receptor-bound protein 10 [K20064]
deptor (114842478): DEP domain-containing mTOR-interacting protein [K20402]
si:dkeyp-97e7.9 (114855376): DEP domain-containing mTOR-interacting protein [K20402]
tti1 (114858548): TELO2-interacting protein 1 homolog [K20403]
fgf21 (114845492): fibroblast growth factor 21 [K22429]
chchd2 (114868107): coiled-coil-helix-coiled-coil-helix domain-containing protein 2 [K22758]
chchd10 (114852212): coiled-coil-helix-coiled-coil-helix domain-containing protein 10 [K22759]
oma1 (114853027): metalloendopeptidase OMA1, mitochondrial [K23010; EC 3.4.24.-]

This pathway is Integrated stress response (ISR) signaling pathway - Betta splendens (Siamese fighting fish).
KEGG pathway bspl04156
Class: Cellular Processes > Cell growth and death
